Pathway: Other glycan degradation - Euwallacea fornicatus (polyphagous shot-hole borer)
KEGG pathway efor00511
Organism: Euwallacea fornicatus (polyphagous shot-hole borer) (Eukaryotes > Animals > Insects > Coleoptera)
The steps and any description are KEGG's general ones. This genome's genes are matched to them by orthology.
Only part of this genome's gene assignments is listed here.
Class: Metabolism > Glycan biosynthesis and metabolism

Genes
alpha-Man-IIb (136342271): alpha-mannosidase [K01191; EC 3.2.1.24]
beta-Man (136342085): beta-mannosidase [K01192; EC 3.2.1.25]
136349086: glucosylceramidase [K01201; EC 3.2.1.45]
Fuca (136342078): alpha-L-fucosidase [K01206; EC 3.2.1.51]
ENGase (136340253): mannosyl-glycoprotein endo-beta-N-acetylglucosaminidase [K01227; EC 3.2.1.96]
136347912: N4-(beta-N-acetylglucosaminyl)-L-asparaginase [K01444; EC 3.5.1.26]
136344392: lysosomal alpha-mannosidase-like [K12311; EC 3.2.1.24]
136340562: hexosaminidase D-like isoform X1 [K14459; EC 3.2.1.52]
136350359: non-lysosomal glucosylceramidase [K17108; EC 3.2.1.45]
Nag3 (136345754): beta-hexosaminidase Fdl [K20730; EC 3.2.1.52]
fdl (136346749): beta-hexosaminidase Fdl [K20730; EC 3.2.1.52]
